A KEGG organism pathway
Organism: Tetrapisispora phaffii (Eukaryotes > Fungi > Ascomycetes > Saccharomycetes)
Projected from a reference pathway through KEGG orthologs, so not all of it need apply to this organism.

[Genes]
TPHA0G02260 (TPHA_0G02260): hypothetical protein [K01052; EC 3.1.1.13]
TPHA0C03930 (TPHA_0C03930): hypothetical protein [K01054; EC 3.1.1.23]
TPHA0L02190 (TPHA_0L02190): hypothetical protein [K01495; EC 3.5.4.16]
TPHA0E00830 (TPHA_0E00830): hypothetical protein [K03283]
TPHA0K02090 (TPHA_0K02090): hypothetical protein [K03283]
TPHA0O01770 (TPHA_0O01770): hypothetical protein [K03283]
TPHA0P01620 (TPHA_0P01620): hypothetical protein [K03283]
TPHA0H01930 (TPHA_0H01930): hypothetical protein [K04079]
TPHA0C02880 (TPHA_0C02880): hypothetical protein [K04371; EC 2.7.11.24]
TPHA0J00630 (TPHA_0J00630): hypothetical protein [K04371; EC 2.7.11.24]
TPHA0G01840 (TPHA_0G01840): hypothetical protein [K04536]
TPHA0I02990 (TPHA_0I02990): hypothetical protein [K04630]
TPHA0A00300 (TPHA_0A00300): hypothetical protein [K06067; EC 3.5.1.98]
TPHA0F03570 (TPHA_0F03570): hypothetical protein [K07203; EC 2.7.11.1]
TPHA0D00300 (TPHA_0D00300): hypothetical protein [K07375]
TPHA0P00180 (TPHA_0P00180): hypothetical protein [K15156]

The pathway described above: map04900 - Tetrapisispora phaffii
KEGG pathway tpf04900
